# Integrated stress response (ISR) signaling pathway - Bombus bifarius (two-form bumblebee)
KEGG pathway bbif04156
Organism: Bombus bifarius (two-form bumblebee) (Eukaryotes > Animals > Insects > Hymenoptera)
The steps and any description are KEGG's general ones. This genome's genes are matched to them by orthology.
Class: Cellular Processes > Cell growth and death

Genes:
- eIF2alpha (117210591): translation initiation factor 2 subunit 1 [K03237]
- eIF2Balpha (117207606): translation initiation factor eIF-2B subunit alpha [K03239]
- eIF2Bepsilon (117204159): translation initiation factor eIF-2B subunit epsilon [K03240]
- eIF2Bgamma (117214482): translation initiation factor eIF-2B subunit gamma [K03241]
- eIF2Bdelta (117205818): translation initiation factor eIF-2B subunit delta [K03680]
- eIF2Bbeta (117205795): translation initiation factor eIF-2B subunit beta [K03754]
- Hsc70-5 (117208579): heat shock 70 kDa protein cognate 5 [K04043]
- Hsp60A (117206369): heat shock protein 60A [K04077; EC 5.6.1.7]
- Hsp90 (117209724): heat shock protein 83-like [K04079]
- 117211605: heat shock protein 83 [K04079]
- crc (117205230): cyclic AMP-dependent transcription factor ATF-4 [K04374]
- 117207895: serine/threonine-protein phosphatase PP1-beta catalytic subunit isoform X1 [K06269; EC 3.1.3.16]
- 117212235: serine/threonine-protein phosphatase alpha-2 isoform [K06269; EC 3.1.3.16]
- Tor (117213553): serine/threonine-protein kinase mTOR [K07203; EC 2.7.11.1]
- raptor (117213708): regulatory-associated protein of mTOR isoform X1 [K07204]
- 117211117: putative glutathione-specific gamma-glutamylcyclotransferase 2 [K07232; EC 4.3.2.7]
- 117211305: putative glutathione-specific gamma-glutamylcyclotransferase 2 [K07232; EC 4.3.2.7]
- Lst8 (117213114): target of rapamycin complex subunit lst8 [K08266]
- Atg8a (117205019): gamma-aminobutyric acid receptor-associated protein [K08341]
- Lon (117213734): lon protease homolog, mitochondrial isoform X1 [K08675; EC 3.4.21.53]
- PEK (117209142): eukaryotic translation initiation factor 2-alpha kinase [K08860; EC 2.7.11.1]
- Hsc70-3 (117206029): endoplasmic reticulum chaperone BiP [K09490; EC 5.6.1.10]
- PRAS40 (117214825): uncharacterized protein LOC117214825 [K16184]
- 117204028: eukaryotic translation initiation factor 2-alpha kinase 1-like isoform X1 [K16194; EC 2.7.11.1]
- Gcn2 (117212709): eIF-2-alpha kinase GCN2 isoform X1 [K16196; EC 2.7.11.1]
- Tti1 (117204020): TELO2-interacting protein 1 homolog isoform X1 [K20403]
- Chchd2 (117207086): coiled-coil-helix-coiled-coil-helix domain-containing protein 2 [K22758]
